Protein biosynthesis > ribosome biogenesis > small ribosomal subunit (SSU) > SSU proteome
Zea mays, MapMan bin assignment (MapMan store resource 537)

Identifier: 17.1.3.1
Parent bin: Protein biosynthesis > ribosome biogenesis > small ribosomal subunit (SSU)
Child terms with annotated genes: Protein biosynthesis > ribosome biogenesis > small ribosomal subunit (SSU) > SSU proteome > component eS1 (4); Protein biosynthesis > ribosome biogenesis > small ribosomal subunit (SSU) > SSU proteome > component eS8 (9); Protein biosynthesis > ribosome biogenesis > small ribosomal subunit (SSU) > SSU proteome > component uS8 (6); Protein biosynthesis > ribosome biogenesis > small ribosomal subunit (SSU) > SSU proteome > component uS9 (3); Protein biosynthesis > ribosome biogenesis > small ribosomal subunit (SSU) > SSU proteome > component eS10 (5); Protein biosynthesis > ribosome biogenesis > small ribosomal subunit (SSU) > SSU proteome > component uS10 (2); Protein biosynthesis > ribosome biogenesis > small ribosomal subunit (SSU) > SSU proteome > component uS11 (7); Protein biosynthesis > ribosome biogenesis > small ribosomal subunit (SSU) > SSU proteome > component eS12 (4); Protein biosynthesis > ribosome biogenesis > small ribosomal subunit (SSU) > SSU proteome > component uS12 (6); Protein biosynthesis > ribosome biogenesis > small ribosomal subunit (SSU) > SSU proteome > component uS13 (2); Protein biosynthesis > ribosome biogenesis > small ribosomal subunit (SSU) > SSU proteome > component uS14 (4); Protein biosynthesis > ribosome biogenesis > small ribosomal subunit (SSU) > SSU proteome > component uS2 (6); Protein biosynthesis > ribosome biogenesis > small ribosomal subunit (SSU) > SSU proteome > component uS15 (3); Protein biosynthesis > ribosome biogenesis > small ribosomal subunit (SSU) > SSU proteome > component uS17 (3); Protein biosynthesis > ribosome biogenesis > small ribosomal subunit (SSU) > SSU proteome > component eS17 (2); Protein biosynthesis > ribosome biogenesis > small ribosomal subunit (SSU) > SSU proteome > component uS19 (4); Protein biosynthesis > ribosome biogenesis > small ribosomal subunit (SSU) > SSU proteome > component eS19 (2); Protein biosynthesis > ribosome biogenesis > small ribosomal subunit (SSU) > SSU proteome > component eS21 (8); Protein biosynthesis > ribosome biogenesis > small ribosomal subunit (SSU) > SSU proteome > component eS24 (5); Protein biosynthesis > ribosome biogenesis > small ribosomal subunit (SSU) > SSU proteome > component eS25 (4); Protein biosynthesis > ribosome biogenesis > small ribosomal subunit (SSU) > SSU proteome > component eS26 (3); Protein biosynthesis > ribosome biogenesis > small ribosomal subunit (SSU) > SSU proteome > component eS27 (3); Protein biosynthesis > ribosome biogenesis > small ribosomal subunit (SSU) > SSU proteome > component uS3 (2); Protein biosynthesis > ribosome biogenesis > small ribosomal subunit (SSU) > SSU proteome > component eS28 (2); Protein biosynthesis > ribosome biogenesis > small ribosomal subunit (SSU) > SSU proteome > component eS30 (4); Protein biosynthesis > ribosome biogenesis > small ribosomal subunit (SSU) > SSU proteome > component eS31 (1); Protein biosynthesis > ribosome biogenesis > small ribosomal subunit (SSU) > SSU proteome > component RACK1 (2); Protein biosynthesis > ribosome biogenesis > small ribosomal subunit (SSU) > SSU proteome > component eS4 (2); Protein biosynthesis > ribosome biogenesis > small ribosomal subunit (SSU) > SSU proteome > component uS4 (6); Protein biosynthesis > ribosome biogenesis > small ribosomal subunit (SSU) > SSU proteome > component uS5 (3); Protein biosynthesis > ribosome biogenesis > small ribosomal subunit (SSU) > SSU proteome > component eS6 (4); Protein biosynthesis > ribosome biogenesis > small ribosomal subunit (SSU) > SSU proteome > component uS7 (2); Protein biosynthesis > ribosome biogenesis > small ribosomal subunit (SSU) > SSU proteome > component eS7 (6)

Protein biosynthesis > ribosome biogenesis > small ribosomal subunit (SSU) > SSU proteome > component eS1 (4):
LOC100273118, LOC100282717, LOC100286214, LOC103639467

Protein biosynthesis > ribosome biogenesis > small ribosomal subunit (SSU) > SSU proteome > component eS8 (9):
- Zm00001d040041
- LOC103633886 (demethylmenaquinone methyltransferase)
- LOC103654829 (40S ribosomal protein S8-like)
- LOC542341 (ribosomal protein S8)
- LOC103654822 (40S ribosomal protein S8)
- LOC103654828 (40S ribosomal protein S8)
- LOC103654826 (40S ribosomal protein S8-like)
- LOC103653264 (ribosomal protein eS8 pseudogene)
- LOC103652149 (40S ribosomal protein S8-like pseudogene)

Protein biosynthesis > ribosome biogenesis > small ribosomal subunit (SSU) > SSU proteome > component uS8 (6):
- LOC103638773 (40S ribosomal protein S15a-1)
- LOC100285614 (40S ribosomal protein S15a-like)
- LOC100280177 (ribosome S8 superfamily protein)
- LOC103632212 (40S ribosomal protein S15a-1)
- LOC100217251 (40S ribosomal protein S15a)
- LOC100280584 (40S ribosomal protein S15a)

Protein biosynthesis > ribosome biogenesis > small ribosomal subunit (SSU) > SSU proteome > component uS9 (3):
LOC100284613 LOC100283242 LOC100194265

Protein biosynthesis > ribosome biogenesis > small ribosomal subunit (SSU) > SSU proteome > component eS10 (5):
- LOC100273505 (40S ribosomal protein S10-1)
- LOC100276789 (40S ribosomal protein S10-like)
- LOC100282542 (40S ribosomal protein S10)
- LOC100286375 (40S ribosomal protein S10)
- LOC103640437 (40S ribosomal protein S10-1)

Protein biosynthesis > ribosome biogenesis > small ribosomal subunit (SSU) > SSU proteome > component uS10 (2):
LOC100194044, LOC103633583

Protein biosynthesis > ribosome biogenesis > small ribosomal subunit (SSU) > SSU proteome > component uS11 (7):
- LOC100286294 (40S ribosomal protein S14)
- LOC103629630 (40S ribosomal protein S14-like)
- LOC103629631 (40S ribosomal protein S14-like)
- Zm00001d052553
- LOC100286083 (40S ribosomal protein S14)
- LOC100192550 (40S ribosomal protein S14-like)
- LOC100216896 (40S ribosomal protein S14)

Protein biosynthesis > ribosome biogenesis > small ribosomal subunit (SSU) > SSU proteome > component eS12 (4):
LOC100193804, LOC100281932, LOC100282880, LOC103635636

Protein biosynthesis > ribosome biogenesis > small ribosomal subunit (SSU) > SSU proteome > component uS12 (6):
- Zm00001d048114
- LOC100192600 (40S ribosomal protein S23)
- LOC103644248 (40S ribosomal protein S23)
- Zm00001d044342
- LOC103625771 (40S ribosomal protein S23-like)
- LOC101027156 (40S ribosomal protein S23)

Protein biosynthesis > ribosome biogenesis > small ribosomal subunit (SSU) > SSU proteome > component uS13 (2):
LOC100273341, LOC100285246

Protein biosynthesis > ribosome biogenesis > small ribosomal subunit (SSU) > SSU proteome > component uS14 (4):
- LOC100303896 (40S ribosomal protein S29-like)
- LOC100282513 (40S ribosomal protein S29-like)
- LOC100280803 (40S ribosomal protein S29)
- LOC100284803 (40S ribosomal protein S29)

Protein biosynthesis > ribosome biogenesis > small ribosomal subunit (SSU) > SSU proteome > component uS2 (6):
LOC100273082, LOC100273170, LOC100282918, LOC100283431, LOC103631800, LOC103639501

Protein biosynthesis > ribosome biogenesis > small ribosomal subunit (SSU) > SSU proteome > component uS15 (3):
LOC100272255, LOC542726, LOC100216794

Protein biosynthesis > ribosome biogenesis > small ribosomal subunit (SSU) > SSU proteome > component uS17 (3):
LOC110485086, LOC100280559, LOC542552

Protein biosynthesis > ribosome biogenesis > small ribosomal subunit (SSU) > SSU proteome > component eS17 (2):
LOC100194345, LOC100282953

Protein biosynthesis > ribosome biogenesis > small ribosomal subunit (SSU) > SSU proteome > component uS19 (4):
LOC100216869 LOC100281004 LOC100282387 LOC103648250

Protein biosynthesis > ribosome biogenesis > small ribosomal subunit (SSU) > SSU proteome > component eS19 (2):
LOC100192949, LOC103639054

Protein biosynthesis > ribosome biogenesis > small ribosomal subunit (SSU) > SSU proteome > component eS21 (8):
LOC103625731, LOC103630203, LOC542449, LOC542458, Zm00001d018594, Zm00001d037884, Zm00001d044576, Zm00001d047493

Protein biosynthesis > ribosome biogenesis > small ribosomal subunit (SSU) > SSU proteome > component eS24 (5):
- LOC542641 (40S ribosomal protein S24)
- LOC100284180 (40S ribosomal protein S24)
- LOC103649528 (40S ribosomal protein S24-1-like pseudogene)
- LOC103629822 (40S ribosomal protein S24-1-like)
- LOC100280577 (ribosomal protein S24)

Protein biosynthesis > ribosome biogenesis > small ribosomal subunit (SSU) > SSU proteome > component eS25 (4):
LOC100193720, LOC103634185, LOC100280801, LOC100283674

Protein biosynthesis > ribosome biogenesis > small ribosomal subunit (SSU) > SSU proteome > component eS26 (3):
- LOC100193262 (40S ribosomal protein S26-3)
- LOC100193263 (40S ribosomal protein S26)
- LOC100284808 (40S ribosomal protein S26-like)

Protein biosynthesis > ribosome biogenesis > small ribosomal subunit (SSU) > SSU proteome > component eS27 (3):
LOC103625888, LOC103627157, LOC542617

Protein biosynthesis > ribosome biogenesis > small ribosomal subunit (SSU) > SSU proteome > component uS3 (2):
- LOC100194112 (40S ribosomal protein S3-1)
- LOC100282772 (40S ribosomal protein S3-like)

Protein biosynthesis > ribosome biogenesis > small ribosomal subunit (SSU) > SSU proteome > component eS28 (2):
- LOC100280715 (40S ribosomal protein S28)
- LOC100280891 (40S ribosomal protein S28)

Protein biosynthesis > ribosome biogenesis > small ribosomal subunit (SSU) > SSU proteome > component eS30 (4):
LOC100281980, LOC100282946, LOC100284182, LOC109940210

Protein biosynthesis > ribosome biogenesis > small ribosomal subunit (SSU) > SSU proteome > component eS31 (1):
- LOC100282479 (Ubiquitin-40S ribosomal protein S27a-like)

Protein biosynthesis > ribosome biogenesis > small ribosomal subunit (SSU) > SSU proteome > component RACK1 (2):
LOC100216946, LOC100280585

Protein biosynthesis > ribosome biogenesis > small ribosomal subunit (SSU) > SSU proteome > component eS4 (2):
LOC101027121, LOC103644306

Protein biosynthesis > ribosome biogenesis > small ribosomal subunit (SSU) > SSU proteome > component uS4 (6):
- Zm00001d006923
- LOC100192774 (40S ribosomal protein S9-like)
- Zm00001d022218
- LOC100283332 (40S ribosomal protein S9)
- Zm00001d022223
- LOC100282862 (40S ribosomal protein S9)

Protein biosynthesis > ribosome biogenesis > small ribosomal subunit (SSU) > SSU proteome > component uS5 (3):
LOC100283974, LOC103625791, LOC100383062

Protein biosynthesis > ribosome biogenesis > small ribosomal subunit (SSU) > SSU proteome > component eS6 (4):
Zm00001d022180, LOC103652581, LOC103636325, LOC542640

Protein biosynthesis > ribosome biogenesis > small ribosomal subunit (SSU) > SSU proteome > component uS7 (2):
LOC100193240, LOC100193556

Protein biosynthesis > ribosome biogenesis > small ribosomal subunit (SSU) > SSU proteome > component eS7 (6):
- LOC100193269 (40S ribosomal protein S7)
- LOC100274227 (40S ribosomal protein S7)
- LOC103642644 (ribosomal protein eS7 pseudogene)
- LOC103646105 (uncharacterized LOC103646105)
- LOC103650839 (40S ribosomal protein S7)
- Zm00001d053370
